Upstream protein: S100A4
Organism: Homo sapiens
Modification: phosphorylation
Evidence: text mining, prediction, high-throughput screens or automatic expansion of pathway diagrams; not curated as such by hand; the effect may be indirect
Protein name: Protein S100-A4

Proteins and sites reported downstream:
1. AKT1: Ser473 [REACH; PMID 22458600]